Propanoate metabolism in Oceanobacillus senegalensis Marseille P3587
Subsystem of EMBL GEMs Oceanobacillus senegalensis Marseille P3587, a genome-scale metabolic model of Oceanobacillus senegalensis Marseille P3587. It holds 3 reactions and 7 genes.
The model file names no subsystems; reactions are grouped by the subsystem or pathway that their identifiers have in BiGG, VMH, KEGG or MetaCyc, so a group may be only a fragment of its pathway.

- ATP + CoA + Propionate (n-C3:0) -> AMP + Propanoyl-CoA + Diphosphate in the cytosol. Acetyl-CoA synthase (propionate) (EC 6.2.1.17), encoded by WP_085992730.1 or WP_085993770.1 or WP_085994265.1.
- ATP + Bicarbonate + Propanoyl-CoA -> ADP + H+ + (S)-Methylmalonyl-CoA + Phosphate in the cytosol. Propionyl-CoA carboxylase (EC 6.4.1.3), encoded by WP_085991963.1 or WP_085994425.1 or (WP_085991963.1 and WP_085992095.1).
- CoA + NAD+ + (S)-Methylmalonate semialdehyde -> CO2 + NADH + Propanoyl-CoA in the cytosol. (S)-Methylmalonate semialdehyde:NAD+ oxidoreductase (CoA-propanoylating) (EC 1.2.1.27), encoded by WP_085993258.1.